# RNA processing > RNA 5'-end capping > mRNA cap methyltransferase

Organism: Solanum lycopersicum
Source: MapMan bin assignment (PLAZA 5.0)

Genes assigned to this bin (3):
- LOC101256441 (mRNA cap guanine-N7 methyltransferase 2)
- LOC101253413 (mRNA cap guanine-N7 methyltransferase 1)
- LOC101267011 (mRNA cap guanine-N7 methyltransferase 1-like)

Identifier: 16.1.2
Parent bin: RNA processing > RNA 5'-end capping
